Phospholipid metabolism in Ideonella livida

Class: Lipid metabolism. Proteins placed by automatic annotation (unreviewed entries).

Member: acyl phosphate:glycerol-3-phosphate acyltransferase (EC 2.3.1.275). Genes: plsY (G3A44_05505, A0A7C9PG67)
  an acyl phosphate + sn-glycerol 3-phosphate = a 1-acyl-sn-glycero-3-phosphate + phosphate [RHEA:34075]
Member: phosphate acyltransferase (EC 2.3.1.274). Genes: plsX (G3A44_10510, A0A7C9PGV1)
  a fatty acyl-[ACP] + phosphate = an acyl phosphate + holo-[ACP] [RHEA:42292]
